Sucrose metabolism in Photobacterium chitinilyticum

Class: Glycan biosynthesis. Proteins placed by automatic annotation (unreviewed entries).

Other members. Genes: EDI28_10975 (A0A444JS15)
